Organism: Pisum sativum
Source: MapMan bin assignment (PLAZA 5.0)

Component RPA1 (3):
Psat1g132720, Psat2g142080, Psat4g047800

Component RPA2 (3):
Psat0s312g0040, Psat5g275120, Psat6g007800

Component RPA3 (2):
Psat3g032240 Psat3g176360

MapMan bin: Cell cycle organisation > DNA replication > elongation > single-stranded-DNA binding RPA complex
Identifier: 13.2.3.5
Parent bin: Cell cycle organisation > DNA replication > elongation
Child terms with annotated genes: Cell cycle organisation > DNA replication > elongation > single-stranded-DNA binding RPA complex > component RPA1 (3); Cell cycle organisation > DNA replication > elongation > single-stranded-DNA binding RPA complex > component RPA2 (3); Cell cycle organisation > DNA replication > elongation > single-stranded-DNA binding RPA complex > component RPA3 (2)
